Organism: Trifolium pratense
Source: MapMan bin assignment (PLAZA 5.0)

Genes assigned to this bin (5):
TPR.G33102, TPR.G36757, TPR.G40476, TPR.G6935, TPR.G9143

MapMan bin: Redox homeostasis > enzymatic reactive oxygen scavenging > superoxide dismutase activities > copper/zinc superoxide dismutase (CSD)
Identifier: 10.2.1.3
Parent bin: Redox homeostasis > enzymatic reactive oxygen scavenging > superoxide dismutase activities
